AMP biosynthesis via salvage pathway in Amblyomma variegatum

Class: Purine metabolism. Proteins placed by automatic annotation (unreviewed entries).

Sub-pathway: AMP from adenosine
Step 1 of 1: adenosine kinase (EC 2.7.1.20). Genes: F0J901
  adenosine + ATP = AMP + ADP + H(+) [RHEA:20824]
